One subsystem of Gut microbiome atlas model msp_0942, a genome-scale metabolic model of Coriobacteriia bacterium CIM:MAG 1296 1 (metagenomic species pangenome msp_0942): 4 reactions.
The model file names no subsystems; reactions are grouped by the subsystem or pathway that their identifiers have in BiGG, VMH, KEGG or MetaCyc, so a group may be only a fragment of its pathway.

reaction | equation | compartment | EC | gene rule | PMID
UDPglucose 4-epimerase | UDP-glucose <-> UDP-galactose | cytosol | 5.1.3.2 | - | -
UDP-D-galactopyranose furanomutase | UDP-galactose <-> UDP-D-galacto-1,4-furanose | cytosol | 5.4.99.9 | - | -
ATP:D-galactose 1-phosphotransferase | ATP + Galactose -> ADP + D-Galactose 1-phosphate | cytosol | 2.7.1.6 | - | -
ATP:D-tagatose-6-phosphate 1-phosphotransferase | ATP + D-Tagatose 6-phosphate -> ADP + D-Tagatose 1,6-biphosphate | cytosol | 2.7.1.11, 2.7.1.144, 2.7.1.145, 2.7.1.56 | - | -

Subsystem: Galactose metabolism